# Selenocompound metabolism - Lautropia mirabilis
KEGG pathway lmir00450
Organism: Lautropia mirabilis (Prokaryotes > Bacteria > Betaproteobacteria > Lautropia)
Genes are placed on KEGG's reference pathway by orthology. The organism may not use every step.
Only part of this genome's gene assignments is listed here.
Class: Metabolism > Metabolism of other amino acids

Reactions:
- Hydrogen selenide => Selenophosphoric acid. ATP + Hydrogen selenide + H2O <=> AMP + Selenophosphoric acid + Orthophosphate (R03595, EC 2.7.9.3). Catalysed by selenide, water dikinase: selD (NCTC12852_00462).
- L-Seryl-tRNA(Sec) + Selenophosphoric acid => L-Selenocysteinyl-tRNA(Sec). L-Seryl-tRNA(Sec) + Selenophosphoric acid <=> L-Selenocysteinyl-tRNA(Sec) + Orthophosphate (R08219, EC 2.9.1.1). Catalysed by L-seryl-tRNA(Ser) seleniumtransferase: selA (NCTC12852_01068).
- L-Selenocystathionine => Selenohomocysteine. L-Selenocystathionine + H2O <=> Selenohomocysteine + Ammonia + Pyruvate (R04941, EC 4.4.1.13). Catalysed by cysteine-S-conjugate beta-lyase: metC (NCTC12852_00608).
- Selenohomocysteine => L-Selenomethionine. Selenohomocysteine + 5-Methyltetrahydropteroyltri-L-glutamate <=> L-Selenomethionine + Tetrahydropteroyltri-L-glutamate (R09365, EC 2.1.1.13, 2.1.1.14). Catalysed by 5-methyltetrahydrofolate--homocysteine methyltransferase: metH (NCTC12852_00477); 5-methyltetrahydropteroyltriglutamate--homocysteine methyltransferase: metE (NCTC12852_00083).
- L-Selenomethionine => Selenomethionyl-tRNA(Met). ATP + L-Selenomethionine + tRNA(Met) <=> AMP + Diphosphate + Selenomethionyl-tRNA(Met) (R04773, EC 6.1.1.10). Catalysed by methionyl-tRNA synthetase: metG (NCTC12852_01436).
- Selenite => Hydrogen selenide. Hydrogen selenide + 3 NADP+ + 3 H2O <=> Selenite + 3 NADPH + 5 H+ (R03596, EC 1.8.1.9). Catalysed by thioredoxin reductase (NADPH): NCTC12852_00440, trxB (NCTC12852_01604).
- Methylselenic acid => Methaneselenol. 2 NADPH + 2 H+ + Methylselenic acid <=> 2 NADP+ + 2 H2O + Methaneselenol (R09372, EC 1.8.1.9). Catalysed by thioredoxin reductase (NADPH): NCTC12852_00440, trxB.
